Organism: Homo sapiens
Evidence: text mining, prediction, high-throughput screens or automatic expansion of pathway diagrams; not curated as such by hand

Text-mined or predicted regulation:
- Transcription factors without a cited paper, each regulates transcription of [this gene product]: CEBPA, CTCF, E2F1, EGR1, ESR1, FOXA1, GATA2, STAT1, TFAP2C [PAZAR, DoRothEA confidence D]; CLOCK [ReMap, DoRothEA confidence D]

Intercellular roles and location: intracellular

Target: UBE2QL1
Identifier: A1L167
Protein name: Ubiquitin-conjugating enzyme E2Q-like protein 1